MapMan bin: Cell division > meiotic recombination > meiotic crossover > class I interference-sensitive crossover pathway > MutS-gamma Holliday junction stabilizing heterodimer > component MSH5
Species: Manihot esculenta
Database: MapMan bin assignment (MapMan store resource 540)
Identifier: 13.3.5.1.3.2
Parent bin: Cell division > meiotic recombination > meiotic crossover > class I interference-sensitive crossover pathway > MutS-gamma Holliday junction stabilizing heterodimer

Genes assigned to this bin (1):
- LOC110611753 (DNA mismatch repair protein MSH5)
